KBase model GCF_000316605.1: Transport, Inner Membrane
Organism: [Leptolyngbya] sp. PCC 7376
12 reactions and 20 genes.
The model file names no subsystems; reactions are grouped by the subsystem or pathway that their identifiers have in BiGG, VMH, KEGG or MetaCyc, so a group may be only a fragment of its pathway.

- H2O [cytosol] + ATP [cytosol] + Cbl [extracellular space] -> ADP [cytosol] + Phosphate [cytosol] + H+ [cytosol] + Cbl [cytosol]. Cob(1)alamin transport via ABC system (EC 3.6.3.33), encoded by LEPTO7376_RS21895 and LEPTO7376_RS21900 and LEPTO7376_RS21885.
- L-Glutamate [extracellular space] + Na+ [extracellular space] <-> L-Glutamate [cytosol] + Na+ [cytosol]. Na+/glutamate symport, encoded by LEPTO7376_RS02475.
- H2O [cytosol] + ATP [cytosol] + L-Leucine [extracellular space] -> ADP [cytosol] + Phosphate [cytosol] + H+ [cytosol] + L-Leucine [cytosol]. nonpolar-amino-acid-transporting ATPase (EC 3.6.3.22), encoded by (LEPTO7376_RS10525 and LEPTO7376_RS08195) or (LEPTO7376_RS17040 and LEPTO7376_RS02985) or (LEPTO7376_RS13130 and LEPTO7376_RS17220) or (LEPTO7376_RS17995 and LEPTO7376_RS10530) or (LEPTO7376_RS13125 and LEPTO7376_RS08455).
- H2O [cytosol] + ATP [cytosol] + Spermidine [extracellular space] -> ADP [cytosol] + Phosphate [cytosol] + H+ [cytosol] + Spermidine [cytosol]. spermidine transport via ABC system (EC 3.6.3.31), encoded by LEPTO7376_RS09055 and LEPTO7376_RS15235 and LEPTO7376_RS11015 and LEPTO7376_RS09045 and LEPTO7376_RS09050.
- H2O [cytosol] + ATP [cytosol] + Putrescine [extracellular space] -> ADP [cytosol] + Phosphate [cytosol] + H+ [cytosol] + Putrescine [cytosol]. putrescine transport via ABC system (EC 3.6.3.31), encoded by LEPTO7376_RS09055 and LEPTO7376_RS15235 and LEPTO7376_RS11015 and LEPTO7376_RS09045 and LEPTO7376_RS09050.
- H2O [cytosol] + ATP [cytosol] + L-Arabinose [extracellular space] -> ADP [cytosol] + Phosphate [cytosol] + H+ [cytosol] + L-Arabinose [cytosol]. L-arabinose transport via ABC system, encoded by LEPTO7376_RS04030.
- H2O [cytosol] + ATP [cytosol] + Amylotriose [extracellular space] -> ADP [cytosol] + Phosphate [cytosol] + H+ [cytosol] + Amylotriose [cytosol]. ATP phosphohydrolase (disaccharide-importing) (EC 3.6.3.18), encoded by LEPTO7376_RS04030.
- H2O [cytosol] + ATP [cytosol] + Maltose [extracellular space] -> ADP [cytosol] + Phosphate [cytosol] + H+ [cytosol] + Maltose [cytosol]. Maltose-ABC transport (EC 3.6.3.18, 3.6.3.19, 3.A.1.1.-), encoded by LEPTO7376_RS04030 or LEPTO7376_RS04030.
- H2O [cytosol] + ATP [cytosol] + Maltohexaose [extracellular space] -> ADP [cytosol] + Phosphate [cytosol] + H+ [cytosol] + Maltohexaose [cytosol]. maltohexaose transport via ABC system, encoded by LEPTO7376_RS04030.
- H2O [cytosol] + ATP [cytosol] + L-Isoleucine [extracellular space] -> ADP [cytosol] + Phosphate [cytosol] + H+ [cytosol] + L-Isoleucine [cytosol]. nonpolar-amino-acid-transporting ATPase (EC 3.6.3.22), encoded by (LEPTO7376_RS10525 and LEPTO7376_RS08195) or (LEPTO7376_RS17040 and LEPTO7376_RS02985) or (LEPTO7376_RS13130 and LEPTO7376_RS17220) or (LEPTO7376_RS17995 and LEPTO7376_RS10530) or (LEPTO7376_RS13125 and LEPTO7376_RS08455).
- H2O [cytosol] + ATP [cytosol] + L-Valine [extracellular space] -> ADP [cytosol] + Phosphate [cytosol] + H+ [cytosol] + L-Valine [cytosol]. nonpolar-amino-acid-transporting ATPase (EC 3.6.3.22), encoded by (LEPTO7376_RS10525 and LEPTO7376_RS08195) or (LEPTO7376_RS17040 and LEPTO7376_RS02985) or (LEPTO7376_RS13130 and LEPTO7376_RS17220) or (LEPTO7376_RS17995 and LEPTO7376_RS10530) or (LEPTO7376_RS13125 and LEPTO7376_RS08455).
- H2O [cytosol] + ATP [cytosol] + D-Glucose [extracellular space] -> ADP [cytosol] + Phosphate [cytosol] + D-Glucose [cytosol] + H+ [cytosol]. D-Glucose-ABC transport (EC 7.5.2.-), encoded by LEPTO7376_RS04030.